Menaquinone biosynthesis in Streptomyces rubellomurinus

Class: Quinol/quinone metabolism. Proteins placed by automatic annotation (unreviewed entries).

Sub-pathway: menaquinol from 1,4-dihydroxy-2-naphthoate
Step 2 of 2: demethylmenaquinone methyltransferase (EC 2.1.1.163). Genes: menG (VM95_26295, A0A0F2TAV0), menG (VM95_03090, A0A0F2TP54)
  a 2-demethylmenaquinol + S-adenosyl-L-methionine = a menaquinol + S-adenosyl-L-homocysteine + H(+) [RHEA:42640]

Not placed at a step:
Member: futalosine hydrolase (EC 3.2.2.26). Genes: mqnB (VM95_02755, A0A0F2TP70)
  futalosine + H2O = dehypoxanthine futalosine + hypoxanthine [RHEA:25904]
Member: aminodeoxyfutalosine synthase (EC 2.5.1.120). Genes: mqnE (VM95_27130, A0A0F2TCK9)
  3-[(1-carboxyvinyl)-oxy]benzoate + S-adenosyl-L-methionine + H2O = 6-amino-6-deoxyfutalosine + hydrogencarbonate + L-methionine + H(+) [RHEA:33075]
Member: cyclic dehypoxanthinyl futalosine synthase (EC 1.21.98.1). Genes: mqnC (VM95_03075, A0A0F2TK67)
  dehypoxanthine futalosine + S-adenosyl-L-methionine = cyclic dehypoxanthinylfutalosinate + 5'-deoxyadenosine + L-methionine + H(+) [RHEA:33083]
Member: 5,8-dihydroxy-2-naphthoate synthase (EC 4.1.99.29). Genes: mqnD (VM95_02750, A0A0F2TJN7)
  cyclic dehypoxanthinylfutalosinate = 1,4-dihydroxy-6-naphthoate + dihydroxyacetone [RHEA:33087]
Member: chorismate dehydratase (EC 4.2.1.151). Genes: mqnA (VM95_03065, A0A0F2TJV1)
  chorismate = 3-[(1-carboxyvinyl)-oxy]benzoate + H2O [RHEA:40051]
